L-tryptophan biosynthesis in Lautropia mirabilis ATCC 51599

Class: Amino-acid biosynthesis. Proteins placed by automatic annotation (unreviewed entries).

Sub-pathway: L-tryptophan from chorismate
Step 1 of 5: anthranilate synthase (EC 4.1.3.27). Genes: trpE (HMPREF0551_2651, E7S0U0)
  chorismate + L-glutamine = anthranilate + pyruvate + L-glutamate + H(+) [RHEA:21732]
Step 2 of 5: anthranilate phosphoribosyltransferase (EC 2.4.2.18). Genes: trpD (HMPREF0551_2661, E7S0V0)
  N-(5-phospho-beta-D-ribosyl)anthranilate + diphosphate = 5-phospho-alpha-D-ribose 1-diphosphate + anthranilate [RHEA:11768]
Step 3 of 5: phosphoribosylanthranilate isomerase (EC 5.3.1.24). Genes: trpF (HMPREF0551_1096, E7RWN4)
  N-(5-phospho-beta-D-ribosyl)anthranilate = 1-(2-carboxyphenylamino)-1-deoxy-D-ribulose 5-phosphate [RHEA:21540]
Step 4 of 5: indole-3-glycerol-phosphate synthase (EC 4.1.1.48). Genes: trpC (HMPREF0551_2662, E7S0V1)
  1-(2-carboxyphenylamino)-1-deoxy-D-ribulose 5-phosphate + H(+) = (1S,2R)-1-C-(indol-3-yl)glycerol 3-phosphate + CO2 + H2O [RHEA:23476]
Step 5 of 5: tryptophan synthase (EC 4.2.1.20). Genes: trpA (HMPREF0551_1094, E7RWN2), trpB (HMPREF0551_1095, E7RWN3), trpB (HMPREF0551_2657, E7S0U6)
  (1S,2R)-1-C-(indol-3-yl)glycerol 3-phosphate + L-serine = D-glyceraldehyde 3-phosphate + L-tryptophan + H2O [RHEA:10532]
